Carnitine biosynthesis in Scytalopus superciliaris

Class: Amine and polyamine biosynthesis. Proteins placed by automatic annotation (unreviewed entries).

Member: trimethyllysine dioxygenase (EC 1.14.11.8). Genes: Tmlhe (SCYSUP_R13078, A0A7L1YUH0)
  N(6),N(6),N(6)-trimethyl-L-lysine + 2-oxoglutarate + O2 = (3S)-3-hydroxy-N(6),N(6),N(6)-trimethyl-L-lysine + succinate + CO2 [RHEA:14181]
Member: gamma-butyrobetaine dioxygenase (EC 1.14.11.1). Genes: Bbox1 (SCYSUP_R09612, A0A7L1YNQ8)
  4-(trimethylamino)butanoate + 2-oxoglutarate + O2 = carnitine + succinate + CO2 [RHEA:24028]
